Pathway: Teichoic acid biosynthesis - Mycobacterium canettii CIPT 140070017
KEGG pathway mcz00552
Organism: Mycobacterium canettii CIPT 140070017 (Prokaryotes > Bacteria > Actinomycetota > Mycobacterium)
Genes are placed on KEGG's reference pathway by orthology. The organism may not use every step.
Class: Metabolism > Glycan biosynthesis and metabolism

Teichoic acids (TAs) are a class of cell surface glycopolymers found in the cell wall of Gram-positive bacteria. They are anionic polymers consisting of glycerol phosphate (GroP) or ribitol phosphate (RboP) repeat units linked by phosphodiester bonds. There are two types of teichoic acids: wall teichoic acid (WTA), which is attached to peptidoglycan by a disaccharide linkage unit, and lipoteichoic acid (LTA), which is attached to the plasma membrane by the Glc-DAG anchor. The repat units of both WTA and LTA may further be modified by glycosyl residues and/or D-alanine esters, generating structural variations.

Reactions:
di-trans,poly-cis-Undecaprenyl diphosphate => di-trans,poly-cis-Undecaprenyl phosphate. di-trans,poly-cis-Undecaprenyl diphosphate + H2O <=> di-trans,poly-cis-Undecaprenyl phosphate + Orthophosphate (R05627, EC 3.6.1.27). Catalysed by undecaprenyl-diphosphatase: BN45_50457.
UDP-N-acetyl-D-glucosamine + di-trans,poly-cis-Undecaprenyl phosphate => N-Acetyl-alpha-D-glucosaminyl-diphospho-ditrans,octacis-undecaprenol. UDP-N-acetyl-D-glucosamine + di-trans,poly-cis-Undecaprenyl phosphate <=> N-Acetyl-alpha-D-glucosaminyl-diphospho-ditrans,octacis-undecaprenol + UMP (R12859, EC 2.7.8.33). Catalysed by UDP-GlcNAc:undecaprenyl-phosphate/decaprenyl-phosphate GlcNAc-1-phosphate transferase: rfe (BN45_30375).
